AGORA2 Bacteroides thetaiotaomicron 7330: Biotin metabolism
Organism: Bacteroides thetaiotaomicron 7330
4 reactions and 7 genes.

- L-alanine + H+ + Pimeloyl-CoA <=> 8-Amino-7-oxononanoate + CO2 + CoA in the cytosol. 8-amino-7-oxononanoate synthase (EC 2.3.1.47), encoded by Bacteroides_thetaiotaomicron_7330__.RAST.CDS.1839.
- 8-Amino-7-oxononanoate + S-Adenosyl-L-methionine <=> S-Adenosyl-4-methylthio-2-oxobutanoate + 7,8-Diaminononanoate in the cytosol. adenosylmethionine-8-amino-7-oxononanoate transaminase (EC 2.6.1.62), encoded by Bacteroides_thetaiotaomicron_7330__.RAST.CDS.1840.
- ATP + CO2 + 7,8-Diaminononanoate => ADP + Dethiobiotin + 3 H+ + phosphate in the cytosol. dethiobiotin synthase (EC 6.3.3.3), encoded by Bacteroides_thetaiotaomicron_7330__.RAST.CDS.1836.
- Holocarboxylase (biotin covalent bound to Lys residue of apoC) + ATP + Bicarbonate => ADP + Carboxybiotin-carboxyl-carrier protein + H+ + phosphate in the cytosol. biotin-carboxyl-carrier-protein:carbon-dioxide ligase (ADP-forming), encoded by unknown gene and (Bacteroides_thetaiotaomicron_7330__.RAST.CDS.1122 or Bacteroides_thetaiotaomicron_7330__.RAST.CDS.1833) and (Bacteroides_thetaiotaomicron_7330__.RAST.CDS.1121 or Bacteroides_thetaiotaomicron_7330__.RAST.CDS.1834) and unknown gene.